Pathway: Folate transport and metabolism - Granulicella sp. WH15
KEGG pathway grw04981
Organism: Granulicella sp. WH15 (Prokaryotes > Bacteria > Acidobacteriota > Granulicella)
Genes are placed on KEGG's reference pathway by orthology. The organism may not use every step.
Class: Organismal Systems > Digestive system

Genes:
* FTO74_00180: serine hydroxymethyltransferase [K00600; EC 2.1.2.1]
* FTO74_04430: 5-methyltetrahydrofolate--homocysteine methyltransferase [K00548; EC 2.1.1.13]
* metH (FTO74_04435): methionine synthase [K00548; EC 2.1.1.13]
